Pathway: Taurine and hypotaurine metabolism - Lysobacter capsici
KEGG pathway lcp00430
Organism: Lysobacter capsici (Prokaryotes > Bacteria > other Gammaproteobacteria > Lysobacter)
Projected from a reference pathway through KEGG orthologs, so not all of it need apply to this organism.
Class: Metabolism > Metabolism of other amino acids

Reactions:
* Acetyl phosphate <=> Acetate. ATP + Acetate <=> ADP + Acetyl phosphate (R00315, EC 2.7.2.1). Catalysed by acetate kinase: LC55x_5377.
* 2-Oxoglutarate + Taurine => L-Glutamate + Sulfoacetaldehyde. Taurine + 2-Oxoglutarate <=> Sulfoacetaldehyde + L-Glutamate (R01684, EC 2.6.1.55). Catalysed by taurine---2-oxoglutarate transaminase: LC55x_4866.
* L-Glutamate => 2-Oxoglutarate. L-Glutamate + NAD+ + H2O <=> 2-Oxoglutarate + Ammonia + NADH + H+ (R00243, EC 1.4.1.2). Catalysed by glutamate dehydrogenase: LC55x_2818.
* Taurine => 5-L-Glutamyl-taurine. (5-L-Glutamyl)-peptide + Taurine <=> Peptide + 5-L-Glutamyl-taurine (R01687, EC 2.3.2.2). Catalysed by gamma-glutamyltranspeptidase / glutathione hydrolase: ggt (LC55x_1710), ggt (LC55x_0173).
* L-Alanine <=> Pyruvate. L-Alanine + NAD+ + H2O <=> Pyruvate + Ammonia + NADH + H+ (R00396, EC 1.4.1.1). Catalysed by alanine dehydrogenase: ald (LC55x_2531).
